# Lipoic acid metabolism - Silene latifolia (white campion)
KEGG pathway slaf00785
Organism: Silene latifolia (white campion) (Eukaryotes > Plants > Eudicots > Pink family)
Derived from the reference map by orthology, which does not show that the pathway is active here.
Only part of this genome's gene assignments is listed here.
Class: Metabolism > Metabolism of cofactors and vitamins

## Lipoic acid biosynthesis, plants and bacteria, octanoyl-ACP => dihydrolipoyl-E2/H (module M00881, complete in this genome)
1) Octanoyl-[acp] => [Lipoyl-carrier protein E2]-N6-octanoyl-L-lysine. Octanoyl-[acp] + Lipoyl-carrier protein E2 <=> [Lipoyl-carrier protein E2]-N6-octanoyl-L-lysine + Acyl-carrier protein (R12427, EC 2.3.1.181). Catalysed by lipoyl(octanoyl) transferase: 141601511.
2) [Lipoyl-carrier protein E2]-N6-octanoyl-L-lysine => Enzyme N6-(dihydrolipoyl)lysine. Reaction R12423.
3) From the substrate of step 1: Octanoyl-[acp] => [Glycine cleavage system H]-N6-octanoyl-L-lysine. Octanoyl-[acp] + Glycine cleavage system H <=> [Glycine cleavage system H]-N6-octanoyl-L-lysine + Acyl-carrier protein (R12428, EC 2.3.1.181). Catalysed by lipoyl(octanoyl) transferase: 141601511; lipoyl(octanoyl) transferase 2: 141657879.
4) [Glycine cleavage system H]-N6-octanoyl-L-lysine => Dihydrolipoylprotein. Reaction R12424.

## Glycine cleavage system (module M00621, partly present)
1) Glycine + Lipoylprotein <=> [Protein]-S8-aminomethyldihydrolipoyllysine + CO2 (R03425, EC 1.4.4.2). Catalysed by glycine cleavage system P protein (glycine dehydrogenase): 141653447.
2) [Protein]-S8-aminomethyldihydrolipoyllysine + Tetrahydrofolate <=> Dihydrolipoylprotein + 5,10-Methylenetetrahydrofolate + Ammonia. Reaction R04125.
3) Dihydrolipoylprotein <=> Lipoylprotein. Dihydrolipoylprotein + NAD+ <=> Lipoylprotein + NADH + H+ (R03815, EC 1.8.1.4). Catalysed by dihydrolipoyl dehydrogenase: 141606882, 141642439.
4) From the substrate of step 2: Glycine + Tetrahydrofolate => Ammonia + 5,10-Methylenetetrahydrofolate. Glycine + Tetrahydrofolate + NAD+ <=> 5,10-Methylenetetrahydrofolate + Ammonia + CO2 + NADH + H+ (R01221, EC 1.4.1.27). Catalysed by glycine cleavage system P protein (glycine dehydrogenase): 141653447; dihydrolipoyl dehydrogenase: 141606882, 141642439.

## Further reactions
- Enzyme N6-(dihydrolipoyl)lysine <=> Enzyme N6-(lipoyl)lysine. Enzyme N6-(dihydrolipoyl)lysine + NAD+ <=> Enzyme N6-(lipoyl)lysine + NADH + H+ (R07618, EC 1.8.1.4). Catalysed by dihydrolipoyl dehydrogenase: 141606882, 141642439.
- Links Enzyme N6-(dihydrolipoyl)lysine + 2-Methylpropanoyl-CoA and [Dihydrolipoyllysine-residue (2-methylpropanoyl)transferase] S-(2-methylpropanoyl)dihydrolipoyllysine. 2-Methylpropanoyl-CoA + Enzyme N6-(dihydrolipoyl)lysine <=> CoA + [Dihydrolipoyllysine-residue (2-methylpropanoyl)transferase] S-(2-methylpropanoyl)dihydrolipoyllysine (R02662, EC 2.3.1.168). Catalysed by 2-oxoisovalerate dehydrogenase E2 component (dihydrolipoyl transacylase): 141642343.
- Links Enzyme N6-(dihydrolipoyl)lysine + (S)-2-Methylbutanoyl-CoA and [Dihydrolipoyllysine-residue (2-methylpropanoyl)transferase] S-(2-methylbutanoyl)dihydrolipoyllysine. (S)-2-Methylbutanoyl-CoA + Enzyme N6-(dihydrolipoyl)lysine <=> CoA + [Dihydrolipoyllysine-residue (2-methylpropanoyl)transferase] S-(2-methylbutanoyl)dihydrolipoyllysine (R03174, EC 2.3.1.168). Catalysed by 2-oxoisovalerate dehydrogenase E2 component (dihydrolipoyl transacylase): 141642343.
- Links Enzyme N6-(dihydrolipoyl)lysine + 3-Methylbutanoyl-CoA and [Dihydrolipoyllysine-residue (2-methylpropanoyl)transferase] S-(3-methylbutanoyl)dihydrolipoyllysine. 3-Methylbutanoyl-CoA + Enzyme N6-(dihydrolipoyl)lysine <=> CoA + [Dihydrolipoyllysine-residue (2-methylpropanoyl)transferase] S-(3-methylbutanoyl)dihydrolipoyllysine (R04097, EC 2.3.1.168). Catalysed by 2-oxoisovalerate dehydrogenase E2 component (dihydrolipoyl transacylase): 141642343.
- Links Thiamin diphosphate + 3-Methyl-2-oxobutanoic acid and 2-Methyl-1-hydroxypropyl-ThPP. 3-Methyl-2-oxobutanoic acid + Thiamin diphosphate <=> 2-Methyl-1-hydroxypropyl-ThPP + CO2 (R07599, EC 1.2.4.4). Catalysed by 2-oxoisovalerate dehydrogenase E1 component subunit alpha: 141586380; 2-oxoisovalerate dehydrogenase E1 component subunit beta: 141619535.
- Links 2-Methyl-1-hydroxypropyl-ThPP + Enzyme N6-(lipoyl)lysine and Thiamin diphosphate + [Dihydrolipoyllysine-residue (2-methylpropanoyl)transferase] S-(2-methylpropanoyl)dihydrolipoyllysine. 2-Methyl-1-hydroxypropyl-ThPP + Enzyme N6-(lipoyl)lysine <=> [Dihydrolipoyllysine-residue (2-methylpropanoyl)transferase] S-(2-methylpropanoyl)dihydrolipoyllysine + Thiamin diphosphate (R07600, EC 1.2.4.4). Catalysed by 2-oxoisovalerate dehydrogenase E1 component subunit alpha: 141586380; 2-oxoisovalerate dehydrogenase E1 component subunit beta: 141619535.
- Links Thiamin diphosphate + 4-Methyl-2-oxopentanoate and 3-Methyl-1-hydroxybutyl-ThPP. 4-Methyl-2-oxopentanoate + Thiamin diphosphate <=> 3-Methyl-1-hydroxybutyl-ThPP + CO2 (R07601, EC 1.2.4.4). Catalysed by 2-oxoisovalerate dehydrogenase E1 component subunit alpha: 141586380; 2-oxoisovalerate dehydrogenase E1 component subunit beta: 141619535.
- Links 3-Methyl-1-hydroxybutyl-ThPP + Enzyme N6-(lipoyl)lysine and Thiamin diphosphate + [Dihydrolipoyllysine-residue (2-methylpropanoyl)transferase] S-(3-methylbutanoyl)dihydrolipoyllysine. 3-Methyl-1-hydroxybutyl-ThPP + Enzyme N6-(lipoyl)lysine <=> [Dihydrolipoyllysine-residue (2-methylpropanoyl)transferase] S-(3-methylbutanoyl)dihydrolipoyllysine + Thiamin diphosphate (R07602, EC 1.2.4.4). Catalysed by 2-oxoisovalerate dehydrogenase E1 component subunit alpha: 141586380; 2-oxoisovalerate dehydrogenase E1 component subunit beta: 141619535.
- Links Thiamin diphosphate + (S)-3-Methyl-2-oxopentanoic acid and 2-Methyl-1-hydroxybutyl-ThPP. (S)-3-Methyl-2-oxopentanoic acid + Thiamin diphosphate <=> 2-Methyl-1-hydroxybutyl-ThPP + CO2 (R07603, EC 1.2.4.4). Catalysed by 2-oxoisovalerate dehydrogenase E1 component subunit alpha: 141586380; 2-oxoisovalerate dehydrogenase E1 component subunit beta: 141619535.
- Links 2-Methyl-1-hydroxybutyl-ThPP + Enzyme N6-(lipoyl)lysine and Thiamin diphosphate + [Dihydrolipoyllysine-residue (2-methylpropanoyl)transferase] S-(2-methylbutanoyl)dihydrolipoyllysine. 2-Methyl-1-hydroxybutyl-ThPP + Enzyme N6-(lipoyl)lysine <=> [Dihydrolipoyllysine-residue (2-methylpropanoyl)transferase] S-(2-methylbutanoyl)dihydrolipoyllysine + Thiamin diphosphate (R07604, EC 1.2.4.4). Catalysed by 2-oxoisovalerate dehydrogenase E1 component subunit alpha: 141586380; 2-oxoisovalerate dehydrogenase E1 component subunit beta: 141619535.
- [Dihydrolipoyllysine-residue succinyltransferase] S-glutaryldihydrolipoyllysine => Enzyme N6-(dihydrolipoyl)lysine + Glutaryl-CoA. Glutaryl-CoA + Enzyme N6-(dihydrolipoyl)lysine <=> CoA + [Dihydrolipoyllysine-residue succinyltransferase] S-glutaryldihydrolipoyllysine (R02571, EC 2.3.1.61). Catalysed by 2-oxoglutarate dehydrogenase E2 component (dihydrolipoamide succinyltransferase): 141642546.
- [Dihydrolipoyllysine-residue succinyltransferase] S-succinyldihydrolipoyllysine => Succinyl-CoA + Enzyme N6-(dihydrolipoyl)lysine. Succinyl-CoA + Enzyme N6-(dihydrolipoyl)lysine <=> CoA + [Dihydrolipoyllysine-residue succinyltransferase] S-succinyldihydrolipoyllysine (R02570, EC 2.3.1.61). Catalysed by 2-oxoglutarate dehydrogenase E2 component (dihydrolipoamide succinyltransferase): 141642546.

## Modules complete in this genome
- Lipoic acid biosynthesis, plants and bacteria, octanoyl-ACP => dihydrolipoyl-E2/H (M00881)
- Lipoic acid biosynthesis, eukaryotes, octanoyl-ACP => dihydrolipoyl-H (M00882)
